# Phosphonate and phosphinate metabolism - Saccharomyces paradoxus
KEGG pathway spao00440
Organism: Saccharomyces paradoxus (Eukaryotes > Fungi > Ascomycetes > Saccharomycetes)
Projected from a reference pathway through KEGG orthologs, so not all of it need apply to this organism.
Class: Metabolism > Metabolism of other amino acids

Reactions:
* 2-Aminoethylphosphonate => CMP-2-aminoethylphosphonate. CTP + 2-Aminoethylphosphonate <=> Diphosphate + CMP-2-aminoethylphosphonate (R04247, EC 2.7.7.14). Catalysed by ethanolamine-phosphate cytidylyltransferase: SPAR_G02390.
* CMP-2-aminoethylphosphonate => Diacylglyceryl-2-aminoethylphosphonate. CMP-2-aminoethylphosphonate + 1,2-Diacyl-sn-glycerol <=> CMP + Diacylglyceryl-2-aminoethylphosphonate (R04920, EC 2.7.8.1). Catalysed by ethanolaminephosphotransferase: SPAR_H01650.
* N-Trimethyl-2-aminoethylphosphonate => CMP-N-trimethyl-2-aminoethylphosphonate. CTP + N-Trimethyl-2-aminoethylphosphonate <=> Diphosphate + CMP-N-trimethyl-2-aminoethylphosphonate (R02590, EC 2.7.7.15). Catalysed by choline-phosphate cytidylyltransferase: SPAR_G04150.
* CMP-N-trimethyl-2-aminoethylphosphonate => Diacylglyceryl-N-trimethyl-2-aminoethylphosphonate. CMP-N-trimethyl-2-aminoethylphosphonate + 1,2-Diacyl-sn-glycerol <=> CMP + Diacylglyceryl-N-trimethyl-2-aminoethylphosphonate (R04922, EC 2.7.8.2). Catalysed by diacylglycerol cholinephosphotransferase: SPAR_N01850.
